MapMan bin: RNA biosynthesis > transcriptional regulation > bZIP  transcription factor superfamily > TGA transcription factor activity
Species: Magnolia biondii
Database: MapMan bin assignment (PLAZA 5.0)
Identifier: 15.5.4.4
Parent bin: RNA biosynthesis > transcriptional regulation > bZIP  transcription factor superfamily
Child terms with annotated genes: RNA biosynthesis > transcriptional regulation > bZIP  transcription factor superfamily > TGA transcription factor activity > transcription factor (TGA) (9); RNA biosynthesis > transcriptional regulation > bZIP  transcription factor superfamily > TGA transcription factor activity > transcriptional co-activator (BOP) (1)

RNA biosynthesis > transcriptional regulation > bZIP  transcription factor superfamily > TGA transcription factor activity > transcription factor (TGA) (9):
- MBI01_g15749_MAGBIO
- MBI02_g13006_MAGBIO
- MBI02_g41252_MAGBIO
- MBI04_g14273_MAGBIO
- MBI05_g01290_MAGBIO
- MBI12_g16731_MAGBIO
- MBI13_g08982_MAGBIO
- MBI17_g10313_MAGBIO
- MBI19_g20795_MAGBIO

RNA biosynthesis > transcriptional regulation > bZIP  transcription factor superfamily > TGA transcription factor activity > transcriptional co-activator (BOP) (1):
- MBI13_g29531_MAGBIO
